Organism: Homo sapiens

Predicted complexes listed under this subunit:
[this subunit], SLC35A1 [hu.MAP3]
PEPD, [this subunit], SLC35A1 [hu.MAP3]
[this subunit], SLC35A1, KCNA10 [hu.MAP3]
PEPD, [this subunit], SLC35A1, KCNA10 [hu.MAP3]

Subunit: CASP3